CMP-3-deoxy-D-manno-octulosonate biosynthesis in Xanthomarina spongicola

Class: Nucleotide-sugar biosynthesis. Proteins placed by automatic annotation (unreviewed entries).

Sub-pathway: CMP-3-deoxy-D-manno-octulosonate from 3-deoxy-D-manno-octulosonate and CTP
Step 1 of 1: 3-deoxy-manno-octulosonate cytidylyltransferase (EC 2.7.7.38). Genes: kdsB (LX78_02881, A0A316E2N2)
  3-deoxy-alpha-D-manno-oct-2-ulosonate + CTP = CMP-3-deoxy-beta-D-manno-octulosonate + diphosphate [RHEA:23448]
